One subsystem of EMBL GEMs Blautia schinkii DSM 10518, a genome-scale metabolic model of Blautia schinkii DSM 10518: 104 reactions and 68 genes.
The model file names no subsystems; reactions are grouped by the subsystem or pathway that their identifiers have in BiGG, VMH, KEGG or MetaCyc, so a group may be only a fragment of its pathway.

1. 1,2 diacylglycerol transport via flipping (periplasm to cytoplasm, n-C16:0)
   1,2-Diacyl-sn-glycerol (dihexadecanoyl, n-C16:0) [periplasm] => 1,2-Diacyl-sn-glycerol (dihexadecanoyl, n-C16:0) [cytosol]

2. 1,2 diacylglycerol transport via flipping (periplasm to cytoplasm, n-C18:0)
   1,2-Diacyl-sn-glycerol (dioctadecanoyl, n-C18:0) [periplasm] => 1,2-Diacyl-sn-glycerol (dioctadecanoyl, n-C18:0) [cytosol]

3. (R)-Propane-1,2-diol facilitated transport (periplasm)
   (R)-Propane-1,2-diol [periplasm] <=> (R)-Propane-1,2-diol [cytosol]

4. 2-Acyl-sn-glycero-3-phosphatidate (n-C14:0) transporter via facilitated diffusion (periplasm)
   2-tetradecanoyl-sn-glycerol 3-phosphate [periplasm] => 2-tetradecanoyl-sn-glycerol 3-phosphate [cytosol]

5. 2-Acyl-sn-glycero-3-phosphatidate (n-C16:1) transporter via facilitated diffusion (periplasm)
   2-hexadec-9-enoyl-sn-glycerol 3-phosphate [periplasm] => 2-hexadec-9-enoyl-sn-glycerol 3-phosphate [cytosol]

6. 2-Acyl-sn-glycero-3-phosphoethanolamine (n-C14:0) transporter via facilitated diffusion (periplasm)
   2-Acyl-sn-glycero-3-phosphoethanolamine (n-C14:0) [periplasm] => 2-Acyl-sn-glycero-3-phosphoethanolamine (n-C14:0) [cytosol]

7. 2-Acyl-sn-glycero-3-phosphoethanolamine (n-C14:1) transporter via facilitated diffusion (periplasm)
   2-Acyl-sn-glycero-3-phosphoethanolamine (n-C14:1) [periplasm] => 2-Acyl-sn-glycero-3-phosphoethanolamine (n-C14:1) [cytosol]

8. 2-Acyl-sn-glycero-3-phosphoethanolamine (n-C16:0) transporter via facilitated diffusion (periplasm)
   2-Acyl-sn-glycero-3-phosphoethanolamine (n-C16:0) [periplasm] => 2-Acyl-sn-glycero-3-phosphoethanolamine (n-C16:0) [cytosol]

9. 2-Acyl-sn-glycero-3-phosphoethanolamine (n-C16:1) transporter via facilitated diffusion (periplasm)
   2-Acyl-sn-glycero-3-phosphoethanolamine (n-C16:1) [periplasm] => 2-Acyl-sn-glycero-3-phosphoethanolamine (n-C16:1) [cytosol]

10. 2-Acyl-sn-glycero-3-phosphoethanolamine (n-C18:0) transporter via facilitated diffusion (periplasm)
   2-Acyl-sn-glycero-3-phosphoethanolamine (n-C18:0) [periplasm] => 2-Acyl-sn-glycero-3-phosphoethanolamine (n-C18:0) [cytosol]

11. 4-hydroxybenzoaldehyde transport in via proton symport  (periplasm)
   H+ [periplasm] + 4-Hydroxybenzaldehyde [periplasm] => H+ [cytosol] + 4-Hydroxybenzaldehyde [cytosol]

12. 4 hydroxyphenylacetate transport in via proton symport periplasm
   H+ [periplasm] + 4-Hydroxyphenylacetate [periplasm] => H+ [cytosol] + 4-Hydroxyphenylacetate [cytosol]
   Genes: WP_044948328.1

13. Acetate reversible transport via proton symport (periplasm)
   Acetate [periplasm] + H+ [periplasm] <=> Acetate [cytosol] + H+ [cytosol]
   Genes: WP_044939401.1

14. Adenine transport via proton symport (reversible) (periplasm)
   Adenine [periplasm] + H+ [periplasm] <=> Adenine [cytosol] + H+ [cytosol]
   Genes: WP_044938740.1 or WP_044942865.1

15. Aspartate transport via proton symport (2 H) (periplasm)
   L-Aspartate [periplasm] + 2 H+ [periplasm] => L-Aspartate [cytosol] + 2 H+ [cytosol]
   Genes: WP_044939401.1

16. L-aspartate transport in via proton symport (periplasm)
   L-Aspartate [periplasm] + H+ [periplasm] => L-Aspartate [cytosol] + H+ [cytosol]
   Genes: WP_044937822.1

17. Butanol transport via proton symport (periplasm)
   H+ [periplasm] + Butanol [periplasm] <=> H+ [cytosol] + Butanol [cytosol]

18. Benzoate transport in via proton symport (periplasm)
   H+ [periplasm] + Benzoate [periplasm] => H+ [cytosol] + Benzoate [cytosol]
   Genes: WP_044939401.1

19. Calcium transport via ABC system (periplasm), EC 3.6.3.8
   ATP [cytosol] + H2O [cytosol] + Calcium [periplasm] => ADP [cytosol] + Calcium [cytosol] + H+ [cytosol] + Phosphate [cytosol]
   Genes: WP_044946920.1

20. Cellobiose transport via PEPPyr PTS
   Phosphoenolpyruvate [cytosol] + Cellobiose [extracellular space] => Pyruvate [cytosol] + 6pgg c [cytosol]

21. Pyruvate reversible transport via proton symport (periplasm)
   H+ [periplasm] + Pyruvate [periplasm] <=> H+ [cytosol] + Pyruvate [cytosol]

22. L-Cysteinylglycine (Cys-Gly) transport via ABC system (periplasm)
   ATP [cytosol] + H2O [cytosol] + Cys-Gly [periplasm] => ADP [cytosol] + Cys-Gly [cytosol] + H+ [cytosol] + Phosphate [cytosol]
   Genes: (WP_044937895.1 and WP_044939981.1 and WP_044943002.1 and WP_084171905.1 and WP_084171906.1) or (WP_044939914.1 and WP_044939981.1 and WP_044943004.1 and WP_084171905.1 and WP_084171906.1) or (WP_044939981.1 and WP_044943002.1 and WP_044943004.1 and WP_084171905.1 and WP_084171906.1) or (WP_044939981.1 and WP_044943004.1 and WP_084171519.1 and WP_084171905.1 and WP_084171906.1)

23. Choline transport via proton symport (periplasm)
   Choline [periplasm] + H+ [periplasm] => Choline [cytosol] + H+ [cytosol]
   Genes: WP_044945363.1

24. Chitobiose transport via PEP:Pyr PTS (periplasm)
   Phosphoenolpyruvate [cytosol] + N,N'-diacetylchitobiose [periplasm] => Diacetylchitobiose-6-phosphate [cytosol] + Pyruvate [cytosol]
   Genes: WP_044947005.1

25. CO2 transporter via diffusion (periplasm)
   CO2 [periplasm] <=> CO2 [cytosol]
   Genes: none (spontaneous)

26. L-cysteine export via facilitated transport
   L-Cysteine [cytosol] => L-Cysteine [periplasm]
   Genes: WP_044937390.1 or WP_044943213.1 or WP_044947051.1 or WP_044947128.1

27. D-arabinose transport via proton antiport (periplasm)
   H+ [periplasm] + D Arabinose [cytosol] => H+ [cytosol] + D Arabinose [periplasm]
   Genes: WP_049975205.1

28. Ethanol reversible transport via diffusion (periplasm)
   Ethanol [periplasm] <=> Ethanol [cytosol]
   Genes: none (spontaneous)

29. Fatty-acid--CoA ligase (isobutanoate transport via vectoral Co-A coupling)
   ATP [cytosol] + CoA [cytosol] + H+ [periplasm] + Isobutyrate [periplasm] => AMP [cytosol] + H+ [cytosol] + Diphosphate [cytosol] + Isobutyryl-CoA [cytosol]
   Genes: WP_044944635.1

30. Fatty-acid--CoA ligase (butanoate transport via vectoral Co-A coupling)
   ATP [cytosol] + CoA [cytosol] + Butyrate (n-C4:0) [periplasm] + H+ [periplasm] => AMP [cytosol] + Butanoyl-CoA [cytosol] + H+ [cytosol] + Diphosphate [cytosol]
   Genes: WP_044944635.1

31. Formaldehyde transport via diffusion (periplasm)
   Formaldehyde [periplasm] <=> Formaldehyde [cytosol]
   Genes: none (spontaneous)

32. Iron (II) transport via ABC system (GTP) (periplasm)
   GTP [cytosol] + H2O [cytosol] + Fe2+ [periplasm] => Fe2+ [cytosol] + GDP [cytosol] + H+ [cytosol] + Phosphate [cytosol]
   Genes: WP_044943562.1

33. Iron (III) transport via ABC system (GTP) (periplasm)
   GTP [cytosol] + H2O [cytosol] + Fe3+ [periplasm] => Fe3+ [cytosol] + GDP [cytosol] + H+ [cytosol] + Phosphate [cytosol]
   Genes: WP_044943562.1

34. Enterochelin transport2 via ABC system periplasm
   ATP [cytosol] + Enterochelin [cytosol] + H2O [cytosol] => ADP [cytosol] + H+ [cytosol] + Phosphate [cytosol] + Enterochelin [periplasm]
   Genes: WP_044937840.1 or WP_044946571.1

35. Fumarate transport via proton symport (2 H) (periplasm)
   Fumarate [periplasm] + 2 H+ [periplasm] => Fumarate [cytosol] + 2 H+ [cytosol]
   Genes: WP_044939401.1

36. Sn-glycerol-3-phosphoglycerol transport via ABC system (periplasm)
   ATP [cytosol] + H2O [cytosol] + Glycerophosphoglycerol [periplasm] => ADP [cytosol] + Glycerophosphoglycerol [cytosol] + H+ [cytosol] + Phosphate [cytosol]

37. D-galactose transport via ABC system (periplasm), EC 3.6.3.17
   ATP [cytosol] + H2O [cytosol] + D-Galactose [periplasm] => ADP [cytosol] + D-Galactose [cytosol] + H+ [cytosol] + Phosphate [cytosol]
   Genes: (WP_044943146.1 and WP_044943148.1 and WP_084171732.1) or (WP_044937914.1 and WP_044945758.1 and WP_044945764.1 and WP_044945765.1) or (WP_044945758.1 and WP_044945761.1 and WP_044945764.1 and WP_044945765.1)

38. D-glucose transport via ABC system (periplasm), EC 3.6.3.17
   ATP [cytosol] + H2O [cytosol] + D-Glucose [periplasm] => ADP [cytosol] + D-Glucose [cytosol] + H+ [cytosol] + Phosphate [cytosol]
   Genes: WP_044943146.1 and WP_044943148.1 and WP_084171732.1

39. D-gluconate transport via proton symport, reversible (periplasm)
   D-Gluconate [periplasm] + H+ [periplasm] <=> D-Gluconate [cytosol] + H+ [cytosol]
   Genes: WP_044936681.1

40. D-glucuronate transport via proton symport, reversible (periplasm)
   D-Glucuronate [periplasm] + H+ [periplasm] <=> D-Glucuronate [cytosol] + H+ [cytosol]

41. L-glutamate transport via proton symport, reversible (periplasm)
   L-Glutamate [periplasm] + H+ [periplasm] <=> L-Glutamate [cytosol] + H+ [cytosol]
   Genes: WP_044937822.1

42. Glycerol-3-phosphate : phosphate antiporter (periplasm)
   Phosphate [cytosol] + Glycerol 3-phosphate [periplasm] => Glycerol 3-phosphate [cytosol] + Phosphate [periplasm]

43. Glycerol transport via channel (periplasm)
   Glycerol [cytosol] <=> Glycerol [periplasm]
   Genes: none (spontaneous)

44. Guanine transport in via proton symport (periplasm)
   Guanine [periplasm] + H+ [periplasm] => Guanine [cytosol] + H+ [cytosol]
   Genes: WP_044938740.1

45. H2O transport via diffusion (periplasm)
   H2O [periplasm] <=> H2O [cytosol]
   Genes: WP_044946443.1 (can also be spontaneous)

46. Hydrogen transport diffusion (periplasm)
   H2 [periplasm] <=> H2 [cytosol]
   Genes: none (spontaneous)

47. Hexanoate transport via proton symport, reversible (periplasm)
   H+ [periplasm] + Hexanoate (n-C6:0) [periplasm] <=> H+ [cytosol] + Hexanoate (n-C6:0) [cytosol]

48. Hypoxanthine transport in via proton symport (periplasm)
   H+ [periplasm] + Hypoxanthine [periplasm] => H+ [cytosol] + Hypoxanthine [cytosol]
   Genes: WP_044938740.1

49. L-isoleucine transport via ABC system (periplasm)
   ATP [cytosol] + H2O [cytosol] + L-Isoleucine [periplasm] => ADP [cytosol] + H+ [cytosol] + L-Isoleucine [cytosol] + Phosphate [cytosol]
   Genes: WP_044938512.1 and WP_044938515.1 and WP_044938518.1 and WP_044938520.1 and WP_084171372.1

50. Na+/myo-inositol symporter (periplasm)
   Myo-Inositol [periplasm] + Sodium [periplasm] => Myo-Inositol [cytosol] + Sodium [cytosol]
   Genes: WP_044943372.1

51. L-leucine transport via ABC system (periplasm)
   ATP [cytosol] + H2O [cytosol] + L-Leucine [periplasm] => ADP [cytosol] + H+ [cytosol] + L-Leucine [cytosol] + Phosphate [cytosol]
   Genes: (WP_044938512.1 and WP_044938515.1 and WP_044938520.1 and WP_044946734.1) or (WP_044938512.1 and WP_044938515.1 and WP_044938518.1 and WP_044938520.1 and WP_084171372.1)

52. L-lysine transport out via proton antiport (cytoplasm to periplasm)
   L-Lysine [cytosol] + H+ [periplasm] => H+ [cytosol] + L-Lysine [periplasm]
   Genes: WP_044946686.1

53. L-Lyxose transport via proton symport (periplasm)
   H+ [periplasm] + L-Lyxose [periplasm] => H+ [cytosol] + L-Lyxose [cytosol]

54. Malate transport via proton symport (2 H) (periplasm)
   2 H+ [periplasm] + L-Malate [periplasm] => 2 H+ [cytosol] + L-Malate [cytosol]
   Genes: WP_044939401.1

55. Melibiose transport in via symport (periplasm)
   H+ [periplasm] + Melibiose [periplasm] => H+ [cytosol] + Melibiose [cytosol]
   Genes: WP_044939371.1 or WP_044939863.1

56. Methanol reversible transport via diffusion (periplasm)
   Methanol [periplasm] <=> Methanol [cytosol]
   Genes: none (spontaneous)

57. Oxalate:Formate antiporter (periplasm)
   Formate [cytosol] + Oxalate [periplasm] <=> Oxalate [cytosol] + Formate [periplasm]
   Genes: WP_044945184.1

58. Phosphatidate transport via ABC system (n-C12:0, periplasm)
   ATP [cytosol] + H2O [cytosol] + 1,2-didodecanoyl-sn-glycerol 3-phosphate [cytosol] => ADP [cytosol] + H+ [cytosol] + Phosphate [cytosol] + 1,2-didodecanoyl-sn-glycerol 3-phosphate [periplasm]
   Genes: WP_044939842.1 or WP_044942125.1 or WP_044948102.1

59. Phosphatidate transport via ABC system (n-C14:0, periplasm)
   ATP [cytosol] + H2O [cytosol] + 1,2-ditetradecanoyl-sn-glycerol 3-phosphate [cytosol] => ADP [cytosol] + H+ [cytosol] + Phosphate [cytosol] + 1,2-ditetradecanoyl-sn-glycerol 3-phosphate [periplasm]
   Genes: WP_044939842.1 or WP_044942125.1 or WP_044948102.1

60. Phosphatidate transport via ABC system (n-C14:1, periplasm)
   ATP [cytosol] + H2O [cytosol] + 1,2-ditetradec-7-enoyl-sn-glycerol 3-phosphate [cytosol] => ADP [cytosol] + H+ [cytosol] + Phosphate [cytosol] + 1,2-ditetradec-7-enoyl-sn-glycerol 3-phosphate [periplasm]
   Genes: WP_044939842.1 or WP_044942125.1 or WP_044948102.1

61. Phosphatidate transport via ABC system (n-C16:0, periplasm)
   ATP [cytosol] + H2O [cytosol] + 1,2-dihexadecanoyl-sn-glycerol 3-phosphate [cytosol] => ADP [cytosol] + H+ [cytosol] + Phosphate [cytosol] + 1,2-dihexadecanoyl-sn-glycerol 3-phosphate [periplasm]
   Genes: WP_044939842.1 or WP_044942125.1 or WP_044948102.1

62. Phosphatidate transport via ABC system (n-C16:1, periplasm)
   ATP [cytosol] + H2O [cytosol] + 1,2-dihexadec-9-enoyl-sn-glycerol 3-phosphate [cytosol] => ADP [cytosol] + H+ [cytosol] + Phosphate [cytosol] + 1,2-dihexadec-9-enoyl-sn-glycerol 3-phosphate [periplasm]
   Genes: WP_044939842.1 or WP_044942125.1 or WP_044948102.1

63. Phosphatidate transport via ABC system (n-C18:0, periplasm)
   ATP [cytosol] + H2O [cytosol] + 1,2-dioctadecanoyl-sn-glycerol 3-phosphate [cytosol] => ADP [cytosol] + H+ [cytosol] + Phosphate [cytosol] + 1,2-dioctadecanoyl-sn-glycerol 3-phosphate [periplasm]
   Genes: WP_044939842.1 or WP_044942125.1 or WP_044948102.1

64. Phosphatidate transport via ABC system (n-C18:1, periplasm)
   ATP [cytosol] + H2O [cytosol] + 1,2-dioctadec-11-enoyl-sn-glycerol 3-phosphate [cytosol] => ADP [cytosol] + H+ [cytosol] + Phosphate [cytosol] + 1,2-dioctadec-11-enoyl-sn-glycerol 3-phosphate [periplasm]
   Genes: WP_044939842.1 or WP_044942125.1 or WP_044948102.1

65. Phenylacetic acid transport via sodium symport MSF
   Sodium [periplasm] + Phenylacetic acid [periplasm] <=> Sodium [cytosol] + Phenylacetic acid [cytosol]

66. Phosphatidylethanolamine transport via ABC system (n-C12:0, periplasm)
   ATP [cytosol] + H2O [cytosol] + Phosphatidylethanolamine (didodecanoyl, n-C12:0) [cytosol] => ADP [cytosol] + H+ [cytosol] + Phosphate [cytosol] + Phosphatidylethanolamine (didodecanoyl, n-C12:0) [periplasm]
   Genes: WP_044939842.1 or WP_044942125.1 or WP_044948102.1

67. Phosphatidylethanolamine transport via ABC system (n-C14:0, periplasm)
   ATP [cytosol] + H2O [cytosol] + Phosphatidylethanolamine (ditetradecanoyl, n-C14:0) [cytosol] => ADP [cytosol] + H+ [cytosol] + Phosphate [cytosol] + Phosphatidylethanolamine (ditetradecanoyl, n-C14:0) [periplasm]
   Genes: WP_044939842.1 or WP_044942125.1 or WP_044948102.1

68. Phosphatidylethanolamine transport via ABC system (n-C14:1, periplasm)
   ATP [cytosol] + H2O [cytosol] + Phosphatidylethanolamine (ditetradec-7-enoyl, n-C14:1) [cytosol] => ADP [cytosol] + H+ [cytosol] + Phosphate [cytosol] + Phosphatidylethanolamine (ditetradec-7-enoyl, n-C14:1) [periplasm]
   Genes: WP_044939842.1 or WP_044942125.1 or WP_044948102.1

69. Phosphatidylethanolamine transport via ABC system (n-C16:0, periplasm)
   ATP [cytosol] + H2O [cytosol] + Phosphatidylethanolamine (dihexadecanoyl, n-C16:0) [cytosol] => ADP [cytosol] + H+ [cytosol] + Phosphate [cytosol] + Phosphatidylethanolamine (dihexadecanoyl, n-C16:0) [periplasm]
   Genes: WP_044939842.1 or WP_044942125.1 or WP_044948102.1

70. Phosphatidylethanolamine transport via ABC system (n-C16:1, periplasm)
   ATP [cytosol] + H2O [cytosol] + Phosphatidylethanolamine (dihexadec-9enoyl, n-C16:1) [cytosol] => ADP [cytosol] + H+ [cytosol] + Phosphate [cytosol] + Phosphatidylethanolamine (dihexadec-9enoyl, n-C16:1) [periplasm]
   Genes: WP_044939842.1 or WP_044942125.1 or WP_044948102.1

71. Phosphatidylethanolamine transport via ABC system (n-C18:0, periplasm)
   ATP [cytosol] + H2O [cytosol] + Phosphatidylethanolamine (dioctadecanoyl, n-C18:0) [cytosol] => ADP [cytosol] + H+ [cytosol] + Phosphate [cytosol] + Phosphatidylethanolamine (dioctadecanoyl, n-C18:0) [periplasm]
   Genes: WP_044939842.1 or WP_044942125.1 or WP_044948102.1

72. Phosphatidylglycerol transport via ABC system (n-C12:0, periplasm)
   ATP [cytosol] + H2O [cytosol] + Phosphatidylglycerol (didodecanoyl, n-C12:0) [cytosol] => ADP [cytosol] + H+ [cytosol] + Phosphate [cytosol] + Phosphatidylglycerol (didodecanoyl, n-C12:0) [periplasm]
   Genes: WP_044939842.1 or WP_044942125.1 or WP_044948102.1

73. Phosphatidylglycerol transport via ABC system (n-C14:0, periplasm)
   ATP [cytosol] + H2O [cytosol] + Phosphatidylglycerol (ditetradecanoyl, n-C14:0) [cytosol] => ADP [cytosol] + H+ [cytosol] + Phosphate [cytosol] + Phosphatidylglycerol (ditetradecanoyl, n-C14:0) [periplasm]
   Genes: WP_044939842.1 or WP_044942125.1 or WP_044948102.1

74. Phosphatidylglycerol transport via ABC system (n-C14:1, periplasm)
   ATP [cytosol] + H2O [cytosol] + Phosphatidylglycerol (ditetradec-7-enoyl, n-C14:1) [cytosol] => ADP [cytosol] + H+ [cytosol] + Phosphate [cytosol] + Phosphatidylglycerol (ditetradec-7-enoyl, n-C14:1) [periplasm]
   Genes: WP_044939842.1 or WP_044942125.1 or WP_044948102.1

75. Phosphatidylglycerol transport via ABC system (n-C16:0, periplasm)
   ATP [cytosol] + H2O [cytosol] + Phosphatidylglycerol (dihexadecanoyl, n-C16:0) [cytosol] => ADP [cytosol] + H+ [cytosol] + Phosphate [cytosol] + Phosphatidylglycerol (dihexadecanoyl, n-C16:0) [periplasm]
   Genes: WP_044939842.1 or WP_044942125.1 or WP_044948102.1

76. Phosphatidylglycerol transport via ABC system (n-C16:1, periplasm)
   ATP [cytosol] + H2O [cytosol] + Phosphatidylglycerol (dihexadec-9-enoyl, n-C16:1) [cytosol] => ADP [cytosol] + H+ [cytosol] + Phosphate [cytosol] + Phosphatidylglycerol (dihexadec-9-enoyl, n-C16:1) [periplasm]
   Genes: WP_044939842.1 or WP_044942125.1 or WP_044948102.1

77. Phosphatidylglycerol transport via ABC system (n-C18:0, periplasm)
   ATP [cytosol] + H2O [cytosol] + Phosphatidylglycerol (dioctadecanoyl, n-C18:0) [cytosol] => ADP [cytosol] + H+ [cytosol] + Phosphate [cytosol] + Phosphatidylglycerol (dioctadecanoyl, n-C18:0) [periplasm]
   Genes: WP_044939842.1 or WP_044942125.1 or WP_044948102.1

78. Phosphatidylglycerol transport via ABC system (n-C18:1, periplasm)
   ATP [cytosol] + H2O [cytosol] + Phosphatidylglycerol (dioctadec-11-enoyl, n-C18:1) [cytosol] => ADP [cytosol] + H+ [cytosol] + Phosphate [cytosol] + Phosphatidylglycerol (dioctadec-11-enoyl, n-C18:1) [periplasm]
   Genes: WP_044939842.1 or WP_044942125.1 or WP_044948102.1

79. Phosphatidylglycerophosphate transport via ABC system (n-C12:0, periplasm)
   ATP [cytosol] + H2O [cytosol] + Phosphatidylglycerophosphate (didodecanoyl, n-C12:0) [cytosol] => ADP [cytosol] + H+ [cytosol] + Phosphate [cytosol] + Phosphatidylglycerophosphate (didodecanoyl, n-C12:0) [periplasm]
   Genes: WP_044939842.1 or WP_044942125.1 or WP_044948102.1

80. Phosphatidylglycerophosphate transport via ABC system (n-C14:0, periplasm)
   ATP [cytosol] + H2O [cytosol] + Phosphatidylglycerophosphate (ditetradecanoyl, n-C14:0) [cytosol] => ADP [cytosol] + H+ [cytosol] + Phosphate [cytosol] + Phosphatidylglycerophosphate (ditetradecanoyl, n-C14:0) [periplasm]
   Genes: WP_044939842.1 or WP_044942125.1 or WP_044948102.1

81. Phosphatidylglycerophosphate transport via ABC system (n-C14:1, periplasm)
   ATP [cytosol] + H2O [cytosol] + Phosphatidylglycerophosphate (ditetradec-7-enoyl, n-C14:1) [cytosol] => ADP [cytosol] + H+ [cytosol] + Phosphate [cytosol] + Phosphatidylglycerophosphate (ditetradec-7-enoyl, n-C14:1) [periplasm]
   Genes: WP_044939842.1 or WP_044942125.1 or WP_044948102.1

82. Phosphatidylglycerophosphate transport via ABC system (n-C16:0, periplasm)
   ATP [cytosol] + H2O [cytosol] + Phosphatidylglycerophosphate (dihexadecanoyl, n-C16:0) [cytosol] => ADP [cytosol] + H+ [cytosol] + Phosphate [cytosol] + Phosphatidylglycerophosphate (dihexadecanoyl, n-C16:0) [periplasm]
   Genes: WP_044939842.1 or WP_044942125.1 or WP_044948102.1

83. Phosphatidylglycerophosphate transport via ABC system (n-C16:1, periplasm)
   ATP [cytosol] + H2O [cytosol] + Phosphatidylglycerophosphate (dihexadec-9-enoyl, n-C16:1) [cytosol] => ADP [cytosol] + H+ [cytosol] + Phosphate [cytosol] + Phosphatidylglycerophosphate (dihexadec-9-enoyl, n-C16:1) [periplasm]
   Genes: WP_044939842.1 or WP_044942125.1 or WP_044948102.1

84. Phosphatidylglycerophosphate transport via ABC system (n-C18:0, periplasm)
   ATP [cytosol] + H2O [cytosol] + Phosphatidylglycerophosphate (dioctadecanoyl, n-C18:0) [cytosol] => ADP [cytosol] + H+ [cytosol] + Phosphate [cytosol] + Phosphatidylglycerophosphate (dioctadecanoyl, n-C18:0) [periplasm]
   Genes: WP_044939842.1 or WP_044942125.1 or WP_044948102.1

85. Phosphatidylglycerophosphate transport via ABC system (n-C18:1, periplasm)
   ATP [cytosol] + H2O [cytosol] + Phosphatidylglycerophosphate (dioctadec-11-enoyl, n-C18:1) [cytosol] => ADP [cytosol] + H+ [cytosol] + Phosphate [cytosol] + Phosphatidylglycerophosphate (dioctadec-11-enoyl, n-C18:1) [periplasm]
   Genes: WP_044939842.1 or WP_044942125.1 or WP_044948102.1

86. Protoheme transport via ABC system (periplasm), EC 3.6.3.41
   ATP [cytosol] + H2O [cytosol] + Protoheme [cytosol] => ADP [cytosol] + H+ [cytosol] + Phosphate [cytosol] + Protoheme [periplasm]

87. Inorganic diphosphatase (one proton translocation) (periplasm), EC 3.6.1.1
   H2O [cytosol] + Diphosphate [cytosol] => 2 Phosphate [cytosol] + H+ [periplasm]
   Genes: WP_044947506.1

88. Propanal transport via channel (periplasm)
   Propanal [cytosol] <=> Propanal [periplasm]

89. Na+/Propionate symporter (periplasm)
   Sodium [periplasm] + Propionate (n-C3:0) [periplasm] => Sodium [cytosol] + Propionate (n-C3:0) [cytosol]
   Genes: WP_084171774.1

90. L-Prolinylglycine (Pro-Gly) transport via ABC system (periplasm)
   ATP [cytosol] + H2O [cytosol] + L-Prolinylglycine [periplasm] => ADP [cytosol] + H+ [cytosol] + Phosphate [cytosol] + L-Prolinylglycine [cytosol]
   Genes: (WP_044937895.1 and WP_044939981.1 and WP_044943002.1 and WP_084171905.1 and WP_084171906.1) or (WP_044939914.1 and WP_044939981.1 and WP_044943004.1 and WP_084171905.1 and WP_084171906.1) or (WP_044939981.1 and WP_044943002.1 and WP_044943004.1 and WP_084171905.1 and WP_084171906.1) or (WP_044939981.1 and WP_044943004.1 and WP_084171519.1 and WP_084171905.1 and WP_084171906.1)

91. Na+/Proline-L symporter (periplasm)
   Sodium [periplasm] + L-Proline [periplasm] => Sodium [cytosol] + L-Proline [cytosol]
   Genes: WP_084171774.1

92. Putrescine transport via ABC system (periplasm), EC 3.6.3.31
   ATP [cytosol] + H2O [cytosol] + Putrescine [periplasm] => ADP [cytosol] + H+ [cytosol] + Phosphate [cytosol] + Putrescine [cytosol]
   Genes: WP_044941858.1

93. D-ribose transport via ABC system (periplasm), EC 3.6.3.17
   ATP [cytosol] + H2O [cytosol] + D-Ribose [periplasm] => ADP [cytosol] + H+ [cytosol] + Phosphate [cytosol] + D-Ribose [cytosol]
   Genes: WP_044937488.1 or (WP_044937920.1 and WP_044948237.1 and WP_084171967.1) or (WP_044945758.1 and WP_044945761.1 and WP_044945764.1) or (WP_044937914.1 and WP_044945758.1 and WP_044945764.1 and WP_044945765.1) or (WP_044938275.1 and WP_044943065.1 and WP_044946517.1 and WP_084171265.1) or (WP_044943065.1 and WP_044946515.1 and WP_044946517.1 and WP_044946519.1) or (WP_044945758.1 and WP_044945761.1 and WP_044945764.1 and WP_044945765.1)

94. Salmochelin S4 transport via ABC system periplasm
   ATP [cytosol] + H2O [cytosol] + Salmochelin-S4 [cytosol] => ADP [cytosol] + H+ [cytosol] + Phosphate [cytosol] + Salmochelin-S4 [periplasm]
   Genes: WP_044937840.1 or WP_044946571.1

95. Succinate transport via proton symport (2 H) (periplasm)
   2 H+ [periplasm] + Succinate [periplasm] => 2 H+ [cytosol] + Succinate [cytosol]
   Genes: WP_044939401.1

96. Sucrose transport via PEP:Pyr  (periplasm)
   Phosphoenolpyruvate [cytosol] + Sucrose [periplasm] => Pyruvate [cytosol] + Sucrose 6-phosphate [cytosol]
   Genes: WP_044937451.1

97. L-threonine transport via ABC system (periplasm)
   ATP [cytosol] + H2O [cytosol] + L-Threonine [periplasm] => ADP [cytosol] + H+ [cytosol] + Phosphate [cytosol] + L-Threonine [cytosol]
   Genes: WP_044938512.1 and WP_044938515.1 and WP_044938518.1 and WP_044938520.1 and WP_084171372.1

98. Toluene transport via diffusion
   Toluene [periplasm] <=> Toluene [cytosol]

99. Uracil transport in via proton symport (periplasm)
   H+ [periplasm] + Uracil [periplasm] => H+ [cytosol] + Uracil [cytosol]
   Genes: WP_044936988.1

100. L-valine transport via ABC system (periplasm)
   ATP [cytosol] + H2O [cytosol] + L-Valine [periplasm] => ADP [cytosol] + H+ [cytosol] + Phosphate [cytosol] + L-Valine [cytosol]
   Genes: WP_044938512.1 and WP_044938515.1 and WP_044938518.1 and WP_044938520.1 and WP_084171372.1

101. D-xylose transport via ABC system (periplasm)
   ATP [cytosol] + H2O [cytosol] + D-Xylose [periplasm] => ADP [cytosol] + H+ [cytosol] + Phosphate [cytosol] + D-Xylose [cytosol]
   Genes: WP_044940180.1 and WP_044940525.1 and WP_044946225.1

102. D-xylose transport in via proton symport (periplasm)
   H+ [periplasm] + D-Xylose [periplasm] => H+ [cytosol] + D-Xylose [cytosol]
   Genes: WP_044946704.1

103. Arginine/agmatine antiport (periplasm)
   Agmatine [cytosol] + L-Arginine [periplasm] <=> L-Arginine [cytosol] + Agmatine [periplasm]

104. L-arginine transport out via proton antiport (cytoplasm to periplasm)
   L-Arginine [cytosol] + H+ [periplasm] => H+ [cytosol] + L-Arginine [periplasm]
   Genes: WP_044946686.1

Genes: WP_044948328.1, WP_044939401.1, WP_044938740.1, WP_044942865.1, WP_044946686.1, WP_044937822.1, WP_044946920.1, WP_044937895.1, WP_044939981.1, WP_044943002.1, WP_084171905.1, WP_084171906.1, WP_044939914.1, WP_044943004.1, WP_084171519.1, WP_044945363.1, WP_044947005.1, WP_044937390.1, WP_044943213.1, WP_044947051.1, WP_044947128.1, WP_049975205.1, WP_044944635.1, WP_044943562.1, WP_044937840.1, WP_044946571.1, WP_044943146.1, WP_044943148.1, WP_084171732.1, WP_044937914.1, WP_044945758.1, WP_044945764.1, WP_044945765.1, WP_044945761.1, WP_044936681.1, WP_044946443.1, WP_044938512.1, WP_044938515.1, WP_044938518.1, WP_044938520.1, WP_084171372.1, WP_044943372.1, WP_044946734.1, WP_044939371.1, WP_044939863.1, WP_044945184.1, WP_044939842.1, WP_044942125.1, WP_044948102.1, WP_044947506.1, WP_084171774.1, WP_044941858.1, WP_044937488.1, WP_044937920.1, WP_044948237.1, WP_084171967.1, WP_044938275.1, WP_044943065.1, WP_044946517.1, WP_084171265.1, WP_044946515.1, WP_044946519.1, WP_044937451.1, WP_044936988.1, WP_044940180.1, WP_044940525.1, WP_044946225.1, WP_044946704.1

Subsystem: Transport, Inner Membrane